A KEGG organism pathway
Organism: Aminobacter niigataensis (Prokaryotes > Bacteria > Alphaproteobacteria > Aminobacter)
Genes are placed on KEGG's reference pathway by orthology. The organism may not use every step.

Reaction sequence 1
1) Uracil <=> 5,6-Dihydrouracil. 5,6-Dihydrouracil + NAD+ <=> Uracil + NADH + H+ (R00977, EC 1.3.1.1). Catalysed by dihydropyrimidine dehydrogenase (NAD+) subunit PreT: AMD1_2640; dihydropyrimidine dehydrogenase (NAD+) subunit PreA: preA (AMD1_2641).
2) 5,6-Dihydrouracil <=> 3-Ureidopropionate. 5,6-Dihydrouracil + H2O <=> 3-Ureidopropionate (R02269, EC 3.5.2.2). Catalysed by dihydropyrimidinase: dht (AMD1_2652).
3) 3-Ureidopropionate => beta-Alanine. 3-Ureidopropionate + H2O <=> beta-Alanine + CO2 + Ammonia (R00905, EC 3.5.1.6). Catalysed by beta-ureidopropionase / N-carbamoyl-L-amino-acid hydrolase: hyuC (AMD1_2649), hyuC (AMD1_PA0184).
4) New starting compound: Thymine <=> (R)-5,6-Dihydrothymine. (R)-5,6-Dihydrothymine + NAD+ <=> Thymine + NADH + H+ (R11026, EC 1.3.1.1). Catalysed by dihydropyrimidine dehydrogenase (NAD+) subunit PreT: AMD1_2640; dihydropyrimidine dehydrogenase (NAD+) subunit PreA: preA.
5) (R)-5,6-Dihydrothymine <=> (R)-3-Ureidoisobutyrate. (R)-5,6-Dihydrothymine + H2O <=> (R)-3-Ureidoisobutyrate (R03055, EC 3.5.2.2). Catalysed by dihydropyrimidinase: dht.
6) (R)-3-Ureidoisobutyrate => (R)-3-Amino-2-methylpropanoate. (R)-3-Ureidoisobutyrate + H2O <=> (R)-3-Amino-2-methylpropanoate + CO2 + Ammonia (R04666, EC 3.5.1.6). Catalysed by beta-ureidopropionase / N-carbamoyl-L-amino-acid hydrolase: hyuC.

Reaction sequence 2
1) UMP <=> UDP. ATP + UMP <=> ADP + UDP (R00158, EC 2.7.4.22). Catalysed by uridylate kinase: pyrH (AMD1_3284).
2) UDP <=> UTP. ATP + UDP <=> ADP + UTP (R00156, EC 2.7.4.6). Catalysed by nucleoside-diphosphate kinase: ndk (AMD1_4203).
3) UTP => CTP. ATP + UTP + Ammonia <=> ADP + Orthophosphate + CTP (R00571, EC 6.3.4.2). Catalysed by CTP synthase: pyrG (AMD1_3307). Alternatively: ATP + UTP + L-Glutamine + H2O <=> ADP + Orthophosphate + CTP + L-Glutamate (R00573, EC 6.3.4.2). Catalysed by CTP synthase: pyrG.
4) CTP <=> CDP. ATP + CDP <=> ADP + CTP (R00570, EC 2.7.4.6). Catalysed by nucleoside-diphosphate kinase: ndk.

Reaction sequence 3
1) L-Glutamine => Carbamoyl phosphate. 2 ATP + L-Glutamine + HCO3- + H2O <=> 2 ADP + Orthophosphate + L-Glutamate + Carbamoyl phosphate (R00575, EC 6.3.5.5). Catalysed by carbamoyl-phosphate synthase large subunit: carB (AMD1_2431); carbamoyl-phosphate synthase small subunit: carA (AMD1_2443).
2) Carbamoyl phosphate => N-Carbamoyl-L-aspartate. Carbamoyl phosphate + L-Aspartate <=> Orthophosphate + N-Carbamoyl-L-aspartate (R01397, EC 2.1.3.2). Catalysed by aspartate carbamoyltransferase catalytic subunit: pyrB (AMD1_3250).
3) N-Carbamoyl-L-aspartate <=> (S)-Dihydroorotate. (S)-Dihydroorotate + H2O <=> N-Carbamoyl-L-aspartate (R01993, EC 3.5.2.3). Catalysed by dihydroorotase: pyrC (AMD1_3249), AMD1_4278.
4) (S)-Dihydroorotate <=> Orotate. (S)-Dihydroorotate + Quinone <=> Orotate + Hydroquinone (R01868, EC 1.3.5.2). Catalysed by dihydroorotate dehydrogenase: pyrD (AMD1_4835).
5) Orotate + 5-Phospho-alpha-D-ribose 1-diphosphate <=> Orotidine 5'-phosphate. Orotidine 5'-phosphate + Diphosphate <=> Orotate + 5-Phospho-alpha-D-ribose 1-diphosphate (R01870, EC 2.4.2.10). Catalysed by orotate phosphoribosyltransferase: pyrE (AMD1_4328).
6) Orotidine 5'-phosphate => UMP. Orotidine 5'-phosphate <=> UMP + CO2 (R00965, EC 4.1.1.23). Catalysed by orotidine-5'-phosphate decarboxylase: pyrF (AMD1_0760).

Reaction sequence 4
1) UDP => dUDP. dUDP + Thioredoxin disulfide + H2O <=> Thioredoxin + UDP (R02018, EC 1.17.4.1). Catalysed by ribonucleoside-diphosphate reductase alpha chain: nrdJ (AMD1_3835).
2) dUDP <=> dUTP. ATP + dUDP <=> ADP + dUTP (R02331, EC 2.7.4.6). Catalysed by nucleoside-diphosphate kinase: ndk.
3) dUTP => dUMP. dUTP + H2O <=> dUMP + Diphosphate (R02100, EC 3.6.1.23). Catalysed by dUTP diphosphatase: dut (AMD1_0401).
4) dUMP => dTMP. dUMP + 5,10-Methylenetetrahydrofolate <=> Dihydrofolate + dTMP (R02101, EC 2.1.1.45). Catalysed by thymidylate synthase: thyA (AMD1_2748).
5) dTMP => dTDP. ATP + dTMP <=> ADP + dTDP (R02094, EC 2.7.4.9). Catalysed by dTMP kinase: tmk (AMD1_3464).
6) dTDP <=> dTTP. ATP + dTDP <=> ADP + dTTP (R02093, EC 2.7.4.6). Catalysed by nucleoside-diphosphate kinase: ndk.

Reaction sequence 5
1) ADP => dADP. dADP + Thioredoxin disulfide + H2O <=> Thioredoxin + ADP (R02017, EC 1.17.4.1). Catalysed by ribonucleoside-diphosphate reductase alpha chain: nrdJ.
2) dADP => dATP. ATP + dADP <=> ADP + dATP (R01137, EC 2.7.4.6). Catalysed by nucleoside-diphosphate kinase: ndk.
3) New starting compound: GDP => dGDP. dGDP + Thioredoxin disulfide + H2O <=> GDP + Thioredoxin (R02019, EC 1.17.4.1). Catalysed by ribonucleoside-diphosphate reductase alpha chain: nrdJ.
4) dGDP => dGTP. ATP + dGDP <=> ADP + dGTP (R01857, EC 2.7.4.6). Catalysed by nucleoside-diphosphate kinase: ndk.
5) New starting compound: CDP => dCDP. dCDP + Thioredoxin disulfide + H2O <=> Thioredoxin + CDP (R02024, EC 1.17.4.1). Catalysed by ribonucleoside-diphosphate reductase alpha chain: nrdJ.
6) dCDP <=> dCTP. ATP + dCDP <=> ADP + dCTP (R02326, EC 2.7.4.6). Catalysed by nucleoside-diphosphate kinase: ndk.
7) New starting compound: UDP => dUDP. Reaction R02018 (nrdJ), as in step 1 of reaction sequence 4.
8) dUDP <=> dUTP. Reaction R02331 (ndk), as in step 2 of reaction sequence 4.

Further reactions
Uracil => (Z)-3-Ureidoacrylate peracid. Uracil + Reduced FMN + Oxygen <=> (Z)-3-Ureidoacrylate peracid + FMN (R09936, EC 1.14.99.46). Catalysed by flavin reductase: rutF (AMD1_PA0090).
Uracil => UMP. UMP + Diphosphate <=> Uracil + 5-Phospho-alpha-D-ribose 1-diphosphate (R00966, EC 2.4.2.9). Catalysed by uracil phosphoribosyltransferase: upp (AMD1_0136).
UMP => Uridine. UMP + H2O <=> Uridine + Orthophosphate (R00963, EC 3.1.3.5). Catalysed by 5'/3'-nucleotidase: surE (AMD1_3684); 5'-nucleotidase / UDP-sugar diphosphatase: AMD1_2031.
Uracil <=> Pseudouridine 5'-phosphate. Uracil + D-Ribose 5-phosphate <=> Pseudouridine 5'-phosphate + H2O (R01055, EC 4.2.1.70). Catalysed by pseudouridylate synthase: psuG (AMD1_3878).
dUMP => dUDP. ATP + dUMP <=> ADP + dUDP (R02098, EC 2.7.4.9). Catalysed by dTMP kinase: tmk.
dUMP => Deoxyuridine. dUMP + H2O <=> Deoxyuridine + Orthophosphate (R02102, EC 3.1.3.5, 3.1.3.89). Catalysed by 5'/3'-nucleotidase: surE; 5'-nucleotidase: AMD1_4280; 5'-nucleotidase / UDP-sugar diphosphatase: AMD1_2031.
Deoxyuridine => dUMP. ATP + Deoxyuridine <=> ADP + dUMP (R02099, EC 2.7.1.21). Catalysed by thymidine kinase: tdk (AMD1_2265).
Deoxyuridine <=> Uracil. Deoxyuridine + Orthophosphate <=> Uracil + 2-Deoxy-D-ribose 1-phosphate (R02484, EC 2.4.2.4). Catalysed by thymidine phosphorylase: deoA (AMD1_0140).
dTMP => Thymidine. dTMP + H2O <=> Thymidine + Orthophosphate (R01569, EC 3.1.3.5, 3.1.3.89). Catalysed by 5'/3'-nucleotidase: surE; 5'-nucleotidase: AMD1_4280; 5'-nucleotidase / UDP-sugar diphosphatase: AMD1_2031.
Thymidine => dTMP. ATP + Thymidine <=> ADP + dTMP (R01567, EC 2.7.1.21). Catalysed by thymidine kinase: tdk.
Thymidine <=> Thymine + 2-Deoxy-D-ribose 1-phosphate. Thymidine + Orthophosphate <=> Thymine + 2-Deoxy-D-ribose 1-phosphate (R01570, EC 2.4.2.4). Catalysed by thymidine phosphorylase: deoA.
dTTP => dTMP. dTTP + H2O <=> dTMP + Diphosphate (R11323, EC 3.6.1.9, 3.6.1.-). Catalysed by nucleoside triphosphate diphosphatase: mazG (AMD1_3336); nucleoside triphosphate pyrophosphatase: AMD1_0826, AMD1_4733.
UTP => UMP. UTP + H2O <=> UMP + Diphosphate (R00662, EC 3.6.1.9, 3.6.1.-). Catalysed by nucleoside triphosphate diphosphatase: mazG; nucleoside triphosphate pyrophosphatase: AMD1_0826, AMD1_4733.
CTP => CMP. CTP + H2O <=> CMP + Diphosphate (R00515, EC 3.6.1.9, 3.6.1.-). Catalysed by nucleoside triphosphate diphosphatase: mazG; nucleoside triphosphate pyrophosphatase: AMD1_0826, AMD1_4733.
Cytosine => Uracil. Cytosine + H2O <=> Uracil + Ammonia (R00974, EC 3.5.4.1). Catalysed by cytosine/creatinine deaminase: codAch (AMD1_1839), codA (AMD1_5063), AMD1_PA0212, codAch (AMD1_PA0319).
CMP => Cytidine. CMP + H2O <=> Cytidine + Orthophosphate (R00511, EC 3.1.3.5). Catalysed by 5'/3'-nucleotidase: surE; 5'-nucleotidase / UDP-sugar diphosphatase: AMD1_2031.
CMP <=> CDP. ATP + CMP <=> ADP + CDP (R00512, EC 2.7.4.25). Catalysed by CMP/dCMP kinase: cmk (AMD1_0704).
dCMP => Deoxycytidine. dCMP + H2O <=> Deoxycytidine + Orthophosphate (R01664, EC 3.1.3.5, 3.1.3.89). Catalysed by 5'/3'-nucleotidase: surE; 5'-nucleotidase: AMD1_4280; 5'-nucleotidase / UDP-sugar diphosphatase: AMD1_2031.
dCMP <=> dCDP. ATP + dCMP <=> ADP + dCDP (R01665, EC 2.7.4.25). Catalysed by CMP/dCMP kinase: cmk.
2'-Deoxy-5-hydroxymethylcytidine-5'-diphosphate => 2'-Deoxy-5-hydroxymethylcytidine-5'-triphosphate. 2'-Deoxy-5-hydroxymethylcytidine-5'-diphosphate + ATP <=> 2'-Deoxy-5-hydroxymethylcytidine-5'-triphosphate + ADP (R00139, EC 2.7.4.6). Catalysed by nucleoside-diphosphate kinase: ndk.
Deoxycytidine => Deoxyuridine. Deoxycytidine + H2O <=> Deoxyuridine + Ammonia (R02485, EC 3.5.4.5). Catalysed by cytidine deaminase: cdd (AMD1_0142).
dCTP => dUTP. dCTP + H2O <=> dUTP + Ammonia (R02325, EC 3.5.4.13). Catalysed by dCTP deaminase: AMD1_4918.
Cytidine => Uridine. Cytidine + H2O <=> Uridine + Ammonia (R01878, EC 3.5.4.5). Catalysed by cytidine deaminase: cdd.
5-Methylcytosine => Thymine. 5-Methylcytosine + H2O <=> Thymine + Ammonia (R01411, EC 3.5.4.1). Catalysed by cytosine/creatinine deaminase: codAch, codA, AMD1_PA0212.
2',3'-Cyclic UMP => 3'-UMP. 2',3'-Cyclic UMP + H2O <=> 3'-UMP (R03538, EC 3.1.4.16). Catalysed by 2',3'-cyclic-nucleotide 2'-phosphodiesterase / 3'-nucleotidase: AMD1_3583; 2',3'-cyclic-nucleotide 2'-phosphodiesterase: ymdB (AMD1_1445).
3'-UMP => Uridine. 3'-UMP + H2O <=> Uridine + Orthophosphate (R01877, EC 3.1.3.6). Catalysed by 2',3'-cyclic-nucleotide 2'-phosphodiesterase / 3'-nucleotidase: AMD1_3583; 5'/3'-nucleotidase: surE.
2',3'-Cyclic CMP => 3'-CMP. 2',3'-Cyclic CMP + H2O <=> 3'-CMP (R03929, EC 3.1.4.16). Catalysed by 2',3'-cyclic-nucleotide 2'-phosphodiesterase / 3'-nucleotidase: AMD1_3583; 2',3'-cyclic-nucleotide 2'-phosphodiesterase: ymdB.
3'-CMP => Cytidine. 3'-CMP + H2O <=> Cytidine + Orthophosphate (R02370, EC 3.1.3.6). Catalysed by 2',3'-cyclic-nucleotide 2'-phosphodiesterase / 3'-nucleotidase: AMD1_3583; 5'/3'-nucleotidase: surE.

This pathway is Pyrimidine metabolism - Aminobacter niigataensis.
KEGG pathway anj00240
Class: Metabolism > Nucleotide metabolism

Modules complete in this genome
Pyrimidine degradation, uracil => beta-alanine, thymine => 3-aminoisobutanoate (M00046)
Pyrimidine ribonucleotide biosynthesis, UMP => UDP/UTP,CDP/CTP (M00052)
